AGORA2 Bacteroides uniformis ERR1022363: Terpenoid backbone biosynthesis
Organism: Bacteroides uniformis ERR1022363
13 reactions and 10 genes.

- Glyceraldehyde 3-phosphate + H+ + Pyruvate → CO2 + 1-deoxy-D-xylulose 5-phosphate in the cytosol. 1-deoxy-D-xylulose 5-phosphate synthase (EC 4.1.3.37), encoded by ERR1022363.contigs.RAST.CDS.531 or ERR1022363.contigs.RAST.CDS.2642.
- 1-deoxy-D-xylulose 5-phosphate + H+ + NADPH ⇌ 2-C-methyl-D-erythritol 4-phosphate + NADP+ in the cytosol. 1-deoxy-D-xylulose reductoisomerase, reversible (EC 1.1.1.267), encoded by ERR1022363.contigs.RAST.CDS.4047.
- 2-C-methyl-D-erythritol 4-phosphate + CTP + H+ → 4-(cytidine 5-diphospho)-2-C-methyl-D-erythritol + Diphosphate in the cytosol. 2-C-methyl-D-erythritol 4-phosphate cytidylyltransferase (EC 2.7.7.60), encoded by ERR1022363.contigs.RAST.CDS.4279 or ERR1022363.contigs.RAST.CDS.2866 or ERR1022363.contigs.RAST.CDS.2269.
- 4-(cytidine 5-diphospho)-2-C-methyl-D-erythritol + ATP → 2-phospho-4-(cytidine 5-diphospho)-2-C-methyl-D-erythritol + ADP + H+ in the cytosol. 4-(cytidine 5-diphospho)-2-C-methyl-D-erythritol kinase (EC 2.7.1.148), encoded by ERR1022363.contigs.RAST.CDS.2922.
- 2-phospho-4-(cytidine 5-diphospho)-2-C-methyl-D-erythritol → 2-C-methyl-D-erythritol 2,4-cyclodiphosphate + CMP in the cytosol. 2-C-methyl-D-erythritol 2,4-cyclodiphosphate synthase (EC 4.6.1.12), encoded by ERR1022363.contigs.RAST.CDS.4329.
- 2-C-methyl-D-erythritol 2,4-cyclodiphosphate + NADH → 1-hydroxy-2-methyl-2-(E)-butenyl 4-diphosphate + H2O + NAD+ in the cytosol. 2C-methyl-D-erythritol 2,4 cyclodiphosphate dehydratase (EC 1.17.7.1), encoded by ERR1022363.contigs.RAST.CDS.2161.
- 1-hydroxy-2-methyl-2-(E)-butenyl 4-diphosphate + H+ + NADH → Dimethylallyl diphosphate + H2O + NAD+ in the cytosol. 1-hydroxy-2-methyl-2-(E)-butenyl 4-diphosphate reductase (dmpp) (EC 1.17.1.2), encoded by ERR1022363.contigs.RAST.CDS.4117.
- 1-hydroxy-2-methyl-2-(E)-butenyl 4-diphosphate + H+ + NADPH ⇌ Dimethylallyl diphosphate + H2O + NADP+ in the cytosol. 4-hydroxy-3-methylbut-2-enyl diphosphate reductase (NADP), reversible (EC 1.17.1.2), encoded by ERR1022363.contigs.RAST.CDS.4117.
- 1-hydroxy-2-methyl-2-(E)-butenyl 4-diphosphate + H+ + NADH → H2O + Isopentenyl diphosphate + NAD+ in the cytosol. 1-hydroxy-2-methyl-2-(E)-butenyl 4-diphosphate reductase (ipdp) (EC 1.17.1.2), encoded by ERR1022363.contigs.RAST.CDS.4117.
- all-trans-Heptaprenyl diphosphate + Isopentenyl diphosphate → all-trans-Octaprenyl diphosphate + Diphosphate in the cytosol. all-trans-Heptaprenyltransferase (EC 2.5.1.90), no gene assigned.
- all-trans-Hexaprenyl diphosphate + Isopentenyl diphosphate → all-trans-Heptaprenyl diphosphate + Diphosphate in the cytosol. trans-hexaprenyltranstransferase (EC 2.5.1.30), no gene assigned.
- Farnesyl diphosphate + 3 Isopentenyl diphosphate → all-trans-Hexaprenyl diphosphate + 3 Diphosphate in the cytosol. Hexaprenyl-pyrophosphate-synthase (EC 2.5.1.83), no gene assigned.
- 1-hydroxy-2-methyl-2-(E)-butenyl 4-diphosphate + H+ + NADPH → H2O + Isopentenyl diphosphate + NADP+ in the cytosol. isopentenyl-diphosphateNAD(P)+ oxidoreductase (EC 1.17.1.2), encoded by ERR1022363.contigs.RAST.CDS.4117.

Genes: ERR1022363.contigs.RAST.CDS.2922, ERR1022363.contigs.RAST.CDS.4117, ERR1022363.contigs.RAST.CDS.4047, ERR1022363.contigs.RAST.CDS.531, ERR1022363.contigs.RAST.CDS.2642, ERR1022363.contigs.RAST.CDS.2161, ERR1022363.contigs.RAST.CDS.4329, ERR1022363.contigs.RAST.CDS.4279, ERR1022363.contigs.RAST.CDS.2866, ERR1022363.contigs.RAST.CDS.2269